# Vesicle trafficking > post-Golgi trafficking > vesicle tethering > GARP/EARP complexes > component VPS53/HIT1

Organism: Solanum tuberosum
Source: MapMan bin assignment (PLAZA 5.0)

Genes assigned to this bin (2):
- PGSC0003DMG402012873
- PGSC0003DMG401012873

Identifier: 22.3.4.8.3
Parent bin: Vesicle trafficking > post-Golgi trafficking > vesicle tethering > GARP/EARP complexes
